Styrene degradation - Desemzia incerta
KEGG pathway dinc00643
Organism: Desemzia incerta (Prokaryotes > Bacteria > Bacilli > Desemzia)
Derived from the reference map by orthology, which does not show that the pathway is active here.
Class: Metabolism > Xenobiotics biodegradation and metabolism

Reactions:
Lactoyl-CoA => (S)-Lactate. Lactoyl-CoA + Acetate <=> (S)-Lactate + Acetyl-CoA (R05508, EC 2.8.3.1). Catalysed by propionate CoA-transferase: QNK01_02130.
3-Vinylcatechol => 2-Hydroxy-6-oxoocta-2,4,7-trienoate. 3-Vinylcatechol + Oxygen <=> 2-Hydroxy-6-oxoocta-2,4,7-trienoate (R05404, EC 1.13.11.2). Catalysed by catechol 2,3-dioxygenase: QNK01_01340.

Compounds on the reference map, across all species:
Fumarate; Acetoacetate; (S)-Lactate; Acrylic acid; Homogentisate; 2-Hydroxy-2,4-pentadienoate; Phenylacetaldehyde; Lactoyl-CoA; Propenoyl-CoA; 4-Maleylacetoacetate; 4-Fumarylacetoacetate; Acrylamide; Acrylonitrile; 2-Phenylacetamide; 3-Hydroxyphenylacetate; 2-Hydroxyphenylacetate; Styrene; Styrene-cis-2,3-dihydrodiol; 3-Vinylcatechol; Phenylacetic acid; 2-Hydroxy-6-oxoocta-2,4,7-trienoate; Phenylacetonitrile; (Z)-Phenylacetaldehyde oxime; (S)-2-Phenyloxirane

Related pathways:
Citrate cycle (TCA cycle); Phenylalanine metabolism; Benzoate degradation; Pyruvate metabolism; Propanoate metabolism
